Histidine metabolism - Candidatus Nitrohelix vancouverensis
KEGG pathway nva00340
Organism: Candidatus Nitrohelix vancouverensis (Prokaryotes > Bacteria > Nitrospinota > Nitrohelix)
Projected from a reference pathway through KEGG orthologs, so not all of it need apply to this organism.
Only part of this genome's gene assignments is listed here.
Class: Metabolism > Amino acid metabolism

## Histidine biosynthesis, PRPP => histidine (module M00026, partly present)
Step 1: 5-Phospho-alpha-D-ribose 1-diphosphate <=> 1-(5-Phospho-D-ribosyl)-ATP. 1-(5-Phospho-D-ribosyl)-ATP + Diphosphate <=> ATP + 5-Phospho-alpha-D-ribose 1-diphosphate (R01071, EC 2.4.2.17). Catalysed by ATP phosphoribosyltransferase: G3M78_03380.
Step 2: 1-(5-Phospho-D-ribosyl)-ATP => Phosphoribosyl-AMP. Reaction R04035.
Step 3: Phosphoribosyl-AMP => 5-(5-Phospho-D-ribosylaminoformimino)-1-(5-phosphoribosyl)-imidazole-4-carboxamide. Phosphoribosyl-AMP + H2O <=> 5-(5-Phospho-D-ribosylaminoformimino)-1-(5-phosphoribosyl)-imidazole-4-carboxamide (R04037, EC 3.5.4.19). Catalysed by phosphoribosyl-AMP cyclohydrolase: hisI (G3M78_03375).
Step 4: 5-(5-Phospho-D-ribosylaminoformimino)-1-(5-phosphoribosyl)-imidazole-4-carboxamide <=> N-(5'-Phospho-D-1'-ribulosylformimino)-5-amino-1-(5''-phospho-D-ribosyl)-4-imidazolecarboxamide (R04640, EC 5.3.1.16). Catalysed by phosphoribosylformimino-5-aminoimidazole carboxamide ribotide isomerase: hisA (G3M78_06670).
Step 5: N-(5'-Phospho-D-1'-ribulosylformimino)-5-amino-1-(5''-phospho-D-ribosyl)-4-imidazolecarboxamide => D-erythro-1-(Imidazol-4-yl)glycerol 3-phosphate. N-(5'-Phospho-D-1'-ribulosylformimino)-5-amino-1-(5''-phospho-D-ribosyl)-4-imidazolecarboxamide + L-Glutamine <=> D-erythro-1-(Imidazol-4-yl)glycerol 3-phosphate + 1-(5'-Phosphoribosyl)-5-amino-4-imidazolecarboxamide + L-Glutamate (R04558, EC 4.3.2.10). Catalysed by imidazole glycerol-phosphate synthase subunit HisF: hisF (G3M78_01000), hisF (G3M78_01075), hisF (G3M78_06675); imidazole glycerol-phosphate synthase subunit HisH: hisH (G3M78_00995), hisH (G3M78_01070), hisH (G3M78_14755).
Step 6: D-erythro-1-(Imidazol-4-yl)glycerol 3-phosphate => 3-(Imidazol-4-yl)-2-oxopropyl phosphate. D-erythro-1-(Imidazol-4-yl)glycerol 3-phosphate <=> 3-(Imidazol-4-yl)-2-oxopropyl phosphate + H2O (R03457, EC 4.2.1.19). Catalysed by imidazoleglycerol-phosphate dehydratase: hisB (G3M78_14760).
Step 7: 3-(Imidazol-4-yl)-2-oxopropyl phosphate <=> L-Histidinol phosphate. L-Histidinol phosphate + 2-Oxoglutarate <=> 3-(Imidazol-4-yl)-2-oxopropyl phosphate + L-Glutamate (R03243, EC 2.6.1.9). Catalysed by histidinol-phosphate aminotransferase: hisC (G3M78_10275).
Step 8: L-Histidinol phosphate => L-Histidinol. Reaction R03013.
Step 9: L-Histidinol => L-Histidinal. L-Histidinol + NAD+ <=> L-Histidinal + NADH + H+ (R03012, EC 1.1.1.23). Catalysed by histidinol dehydrogenase: hisD (G3M78_08520).
Step 10: L-Histidinal => L-Histidine. L-Histidinal + H2O + NAD+ <=> L-Histidine + NADH + H+ (R01163, EC 1.1.1.23). Catalysed by histidinol dehydrogenase: hisD.

## Further reactions
* L-Histidine => Urocanate. L-Histidine <=> Urocanate + Ammonia (R01168, EC 4.3.1.3). Catalysed by histidine ammonia-lyase: hutH (G3M78_02915).
